A KEGG organism pathway
Organism: Paramisgurnus dabryanus (large-scale loach) (Eukaryotes > Animals > Fishes > Cypriniformes)
Derived from the reference map by orthology, which does not show that the pathway is active here.

## Genes
- eif2s1b (135738462): translation initiation factor 2 subunit 1 [K03237]
- eif2s1a (135778062): translation initiation factor 2 subunit 1 [K03237]
- 135729684: eukaryotic translation initiation factor 2 subunit 2-like [K03238]
- eif2s2 (135770022): (RefSeq) eukaryotic translation initiation factor 2 subunit 2 [K03238]
- eif2b1 (135774168): translation initiation factor eIF-2B subunit alpha [K03239]
- 135767370: translation initiation factor eIF-2B subunit epsilon [K03240]
- eif2b3 (135767022): translation initiation factor eIF-2B subunit gamma [K03241]
- eif2s3 (135740053): translation initiation factor 2 subunit 3 [K03242]
- eif2b4 (135738988): translation initiation factor eIF-2B subunit delta [K03680]
- eif2b2 (135738360): translation initiation factor eIF-2B subunit beta [K03754]
- hspa9 (135731191): (RefSeq) stress-70 protein, mitochondrial [K04043]
- hspd1 (135733339): (RefSeq) 60 kDa heat shock protein, mitochondrial [K04077; EC 5.6.1.7]
- hsp90aa1.2 (135738400): (RefSeq) heat shock protein 90, alpha (cytosolic), class A member 1, tandem duplicate 2 [K04079]
- 135738401: heat shock protein HSP 90-alpha 1 [K04079]
- hsp90ab1 (135738461): (RefSeq) heat shock protein HSP 90-beta isoform X1 [K04079]
- atf4a (135720783): cyclic AMP-dependent transcription factor ATF-4 [K04374]
- atf4b (135768574): cyclic AMP-dependent transcription factor ATF-4 [K04374]
- ddit3 (135757768): DNA damage-inducible transcript 3 [K04452]
- hdr (135732344): (RefSeq) hematopoietic death receptor [K04722]
- ppp1cab (135720510): protein phosphatase 1, catalytic subunit, alpha isozyme b [K06269; EC 3.1.3.16]
- ppp1cbl (135731552): protein phosphatase 1, catalytic subunit, beta isoform, like [K06269; EC 3.1.3.16]
- ppp1cc (135732779): serine/threonine-protein phosphatase PP1-gamma catalytic subunit A [K06269; EC 3.1.3.16]
- ppp1caa (135760165): protein phosphatase 1, catalytic subunit, alpha isozyme a [K06269; EC 3.1.3.16]
- 135777918: serine/threonine-protein phosphatase PP1-beta catalytic subunit-like isoform X2 [K06269; EC 3.1.3.16]
- mtor (135753295): serine/threonine-protein kinase mTOR [K07203; EC 2.7.11.1]
- 135717803: regulatory-associated protein of mTOR isoform X1 [K07204]
- rptor (135734397): regulatory associated protein of mTOR [K07204]
- chac2 (135720295): glutathione-specific gamma-glutamylcyclotransferase [K07232; EC 4.3.2.7]
- chac1 (135738803): glutathione-specific gamma-glutamylcyclotransferase [K07232; EC 4.3.2.7]
- mlst8 (135720414): target of rapamycin complex subunit LST8 [K08266]
- ddit4 (135757622): DNA-damage-inducible transcript 4 [K08270]
- 135727836: GABA(A) receptor-associated protein [K08341]
- gabarapa (135732431): GABA(A) receptor-associated protein [K08341]
- gabarapb (135778527): GABA(A) receptor-associated protein [K08341]
- gabarapl2 (135780925): GABA(A) receptor-associated protein [K08341]
- lonp1 (135723534): ATP-dependent Lon protease [K08675; EC 3.4.21.53]
- eif2ak3 (135787248): eukaryotic translation initiation factor 2-alpha kinase 3 [K08860; EC 2.7.11.1]
- hspa5 (135732767): (RefSeq) endoplasmic reticulum chaperone BiP [K09490; EC 5.6.1.10]
- pmaip1 (135779558): phorbol-12-myristate-13-acetate-induced protein 1 [K10131]
- telo2 (135740430): telomere length regulation protein [K11137]
- akt1s1 (135759026): proline-rich AKT1 substrate 1 [K16184]
- eif2ak1 (135720436): eukaryotic translation initiation factor 2-alpha kinase 1 [K16194; EC 2.7.11.1]
- eif2ak2 (135786717): (RefSeq) interferon-induced, double-stranded RNA-activated protein kinase [K16195; EC 2.7.11.1]
- eif2ak4 (135761020): eukaryotic translation initiation factor 2-alpha kinase 4 [K16196; EC 2.7.11.1]
- ppp1r15b (135718954): (RefSeq) protein phosphatase 1 regulatory subunit 15B [K17558]
- 135773491: protein phosphatase 1 regulatory subunit 15B [K17558]
- trib3 (135718942): tribbles homolog 3 [K19518]
- grb10b (135728129): growth factor receptor-bound protein 10 [K20064]
- grb10a (135778163): growth factor receptor-bound protein 10 [K20064]
- 135718901: DEP domain-containing mTOR-interacting protein [K20402]
- deptor (135743510): DEP domain-containing mTOR-interacting protein [K20402]
- tti1 (135750345): TELO2-interacting protein 1 [K20403]
- chchd2 (135771561): coiled-coil-helix-coiled-coil-helix domain-containing protein 2 [K22758]
- chchd10 (135721714): coiled-coil-helix-coiled-coil-helix domain-containing protein 10 [K22759]
- oma1 (135739067): metalloendopeptidase OMA1, mitochondrial [K23010; EC 3.4.24.-]

This pathway is Integrated stress response (ISR) signaling pathway - Paramisgurnus dabryanus (large-scale loach).
KEGG pathway pdab04156
Class: Cellular Processes > Cell growth and death
